Organism: Paralcaligenes ureilyticus. Proteins placed by automatic annotation (unreviewed entries).

Sub-pathway: L-seryl-tRNA(Sec) from L-serine and tRNA(Sec)
Step 1 of 1: serine--tRNA ligase (EC 6.1.1.11). Genes: serS (EDC26_11472, A0A4R3LT53)
  tRNA(Sec) + L-serine + ATP = L-seryl-tRNA(Sec) + AMP + diphosphate + H(+) [RHEA:42580]
  tRNA(Ser) + L-serine + ATP = L-seryl-tRNA(Ser) + AMP + diphosphate + H(+) [RHEA:12292]

Pathway: selenocysteinyl-tRNA(Sec) biosynthesis (aminoacyl-trna biosynthesis) in Paralcaligenes ureilyticus.
